Pathway: Pentose and glucuronate interconversions - Flavobacterium fluviale
KEGG pathway ffl00040
Organism: Flavobacterium fluviale (Prokaryotes > Bacteria > Bacteroidota > Flavobacterium)
Projected from a reference pathway through KEGG orthologs, so not all of it need apply to this organism.
Class: Metabolism > Carbohydrate metabolism

## Galacturonate degradation, bacteria, galacturonate => pyruvate + glyceraldehyde-3P (module M00631, complete in this genome)
Step 1: D-Galacturonate <=> D-Tagaturonate (R01983, EC 5.3.1.12). Catalysed by glucuronate isomerase: HYN86_17415.
Step 2: D-Tagaturonate => D-Altronate. D-Altronate + NAD+ <=> D-Tagaturonate + NADH + H+ (R02555, EC 1.1.1.58). Catalysed by tagaturonate reductase: HYN86_17400.
Step 3: D-Altronate => 2-Dehydro-3-deoxy-D-gluconate. D-Altronate <=> 2-Dehydro-3-deoxy-D-gluconate + H2O (R01540, EC 4.2.1.7). Catalysed by altronate hydrolase: HYN86_17395, HYN86_05065.
Step 4: 2-Dehydro-3-deoxy-D-gluconate <=> 2-Dehydro-3-deoxy-6-phospho-D-gluconate. ATP + 2-Dehydro-3-deoxy-D-gluconate <=> ADP + 2-Dehydro-3-deoxy-6-phospho-D-gluconate (R01541, EC 2.7.1.45). Catalysed by 2-dehydro-3-deoxygluconokinase: HYN86_17410.
Step 5: 2-Dehydro-3-deoxy-6-phospho-D-gluconate <=> Pyruvate + D-Glyceraldehyde 3-phosphate. 2-Dehydro-3-deoxy-6-phospho-D-gluconate <=> D-Glyceraldehyde 3-phosphate + Pyruvate (R05605, EC 4.1.2.14). Catalysed by 2-dehydro-3-deoxyphosphogluconate aldolase / (4S)-4-hydroxy-2-oxoglutarate aldolase: HYN86_17110, HYN86_17405.

## Further reactions
* UDP-glucose <=> UDP-glucuronate. UDP-glucose + H2O + 2 NAD+ <=> UDP-glucuronate + 2 NADH + 2 H+ (R00286, EC 1.1.1.22). Catalysed by UDPglucose 6-dehydrogenase: HYN86_18755, HYN86_01770.
* beta-D-Glucuronoside => D-Glucuronate. H2O + beta-D-Glucuronoside <=> D-Glucuronate + Alcohol (R01478, EC 3.2.1.31). Catalysed by beta-glucuronidase: HYN86_17155, HYN86_00820.
* D-Xylulose <=> D-Xylulose 5-phosphate. ATP + D-Xylulose <=> ADP + D-Xylulose 5-phosphate (R01639, EC 2.7.1.17). Catalysed by xylulokinase: HYN86_09600.
* Pectin => Pectate. Pectin + n H2O <=> n Methanol + Pectate (R02362, EC 3.1.1.11). Catalysed by pectinesterase: HYN86_16835, pelA (HYN86_17345).
* D-Glucuronate <=> D-Fructuronate (R01482, EC 5.3.1.12). Catalysed by glucuronate isomerase: HYN86_17415.
* D-Mannonate <=> 2-Dehydro-3-deoxy-D-gluconate. D-Mannonate <=> 2-Dehydro-3-deoxy-D-gluconate + H2O (R05606, EC 4.2.1.8). Catalysed by mannonate dehydratase: uxuA (HYN86_17120), uxuA (HYN86_09570).
* L-Xylulose <=> L-Lyxose (R01906, EC 5.3.1.-). Catalysed by L-rhamnose isomerase / sugar isomerase: HYN86_17230.
* D-Xylose <=> D-Xylulose (R01432, EC 5.3.1.5). Catalysed by xylose isomerase: xylA (HYN86_09605).
* Pectate => 4-(4-Deoxy-alpha-D-gluc-4-enuronosyl)-D-galacturonate. Pectate <=> 4-(4-Deoxy-alpha-D-gluc-4-enuronosyl)-D-galacturonate + Pectate (R02361, EC 4.2.2.2). Catalysed by pectate lyase: HYN86_12880, HYN86_11955.
* 5-Dehydro-4-deoxy-D-glucuronate <=> (4S)-4,6-Dihydroxy-2,5-dioxohexanoate (R04383, EC 5.3.1.17). Catalysed by 4-deoxy-L-threo-5-hexosulose-uronate ketol-isomerase: HYN86_17425.
* 4-Deoxy-L-threo-hex-4-enopyranuronate <=> 5-Dehydro-4-deoxy-D-glucuronate (R13196, EC 4.2.99.25). Catalysed by unsaturated pyranuronate lyase: HYN86_10255.
* D-Ribulose 5-phosphate <=> D-Xylulose 5-phosphate (R01529, EC 5.1.3.1). Catalysed by ribulose-phosphate 3-epimerase: HYN86_06650.
* D-Ribulose <=> D-Ribulose 5-phosphate. ATP + D-Ribulose <=> ADP + D-Ribulose 5-phosphate (R01526, EC 2.7.1.16). Catalysed by L-ribulokinase: HYN86_05115.
* L-Arabinose <=> L-Ribulose (R01761, EC 5.3.1.4). Catalysed by L-arabinose isomerase: HYN86_05125.
* L-Ribulose <=> L-Ribulose 5-phosphate. ATP + L-Ribulose <=> ADP + L-Ribulose 5-phosphate (R02439, EC 2.7.1.16). Catalysed by L-ribulokinase: HYN86_05115.
* L-Ribulose 5-phosphate <=> D-Xylulose 5-phosphate (R05850, EC 5.1.3.4). Catalysed by L-ribulose-5-phosphate 4-epimerase: araD (HYN86_05120).

## Modules complete in this genome
* Galacturonate degradation, bacteria, galacturonate => pyruvate + glyceraldehyde-3P (M00631)
